Butanoate metabolism - Staphylococcus parequorum
KEGG pathway spak00650
Organism: Staphylococcus parequorum (Prokaryotes > Bacteria > Bacilli > Staphylococcus)
Genes are placed on KEGG's reference pathway by orthology. The organism may not use every step.
Only part of this genome's gene assignments is listed here.
Class: Metabolism > Carbohydrate metabolism

## Reactions
  Succinate <=> Fumarate. Quinone + Succinate <=> Hydroquinone + Fumarate (R02164, EC 1.3.5.1). Catalysed by succinate dehydrogenase iron-sulfur subunit: sdhB (AAA453_11120).
